Pentose and glucuronate interconversions in Parvimonas parva
Subsystem of 2769485.3 (emmamglass/ProbioticsAndWomensHealth), a genome-scale metabolic model of Parvimonas parva. It holds 3 reactions and 3 genes.
The model file names no subsystems; reactions are grouped by the subsystem or pathway that their identifiers have in BiGG, VMH, KEGG or MetaCyc, so a group may be only a fragment of its pathway.
Gene identifiers with a prefix, such as pmic:NW74_07560, appear to be sequence matches in KEGG and can belong to other species.

reaction | equation | compartment | EC | gene rule | PMID
GALU | UTP + Glucose-1-phosphate <=> UDP-glucose + PPi | cytosol | 2.7.7.9 | pmic:NW74_07560 | -
D-Ribitol-5-phosphate:NADP+ 2-oxidoreductase | Ribitol 5-phosphate + NADP <=> NADPH + H+ + D-Ribulose5-phosphate | cytosol | 1.1.1.137, 1.1.1.405 | pmic:NW74_04235 | -
CTP:D-ribitol-5-phosphate cytidylyltransferase | CTP + Ribitol 5-phosphate <=> CDP-ribitol + PPi | cytosol | 2.7.7.40 | pmic:NW74_04240 | -